# Lipid metabolism > sphingolipid biosynthesis > serine C-palmitoyltransferase complex > catalytic subunit LCB2

Organism: Cucumis sativus L.
Source: MapMan bin assignment (PLAZA 5.0)

Genes assigned to this bin (1):
- CsaV3_1G000200

Identifier: 5.4.1.2
Parent bin: Lipid metabolism > sphingolipid biosynthesis > serine C-palmitoyltransferase complex
